MapMan bin: Protein homeostasis > autophagy > phagophore expansion > ATG8-phosphatidylethanolamine conjugation system > ATG8-maturation peptidase (ATG4)
Species: Spirodela polyrhiza
Database: MapMan bin assignment (MapMan store resource 545)
Identifier: 19.3.3.4.2
Parent bin: Protein homeostasis > autophagy > phagophore expansion > ATG8-phosphatidylethanolamine conjugation system

Genes assigned to this bin (1):
- spipo11g0052500
